Organism: Corchorus capsularis
Source: CcapsularisCyc enzyme list, placed on PMN pathways by enzyme name (computationally predicted pathway/genome database)

Reaction steps:
1. H+ + pyruvate + D-glyceraldehyde 3-phosphate => 1-deoxy-D-xylulose 5-phosphate + CO2 (EC 2.2.1.7)
   enzyme: 1-deoxy-D-xylulose-5-phosphate synthase, encoded by CCACVL1_28379, CCACVL1_29813, CCACVL1_04691, CCACVL1_26645, CCACVL1_11873
2. 1-deoxy-D-xylulose 5-phosphate + NADPH + H+ => 2-C-methyl-D-erythritol 4-phosphate + NADP+ (EC 1.1.1.267)
   enzyme: 1-deoxy-D-xylulose 5-phosphate reductoisomerase, encoded by CCACVL1_29813, CCACVL1_12407
3. H+ + 2-C-methyl-D-erythritol 4-phosphate + CTP => 4-(cytidine 5'-diphospho)-2-C-methyl-D-erythritol + diphosphate (EC 2.7.7.60)
   enzyme: 2-C-methyl-D-erythritol 4-phosphate cytidylyltransferase, encoded by CCACVL1_15889
4. 4-(cytidine 5'-diphospho)-2-C-methyl-D-erythritol + ATP => H+ + 2-phospho-4-(cytidine 5'-diphospho)-2-C-methyl-D-erythritol + ADP (EC 2.7.1.148)
   enzyme: 4-(cytidine 5'-diphospho)-2-C-methyl-D-erythritol kinase, encoded by CCACVL1_29967
5. 2-phospho-4-(cytidine 5'-diphospho)-2-C-methyl-D-erythritol => 2-C-methyl-D-erythritol-2,4-cyclodiphosphate + CMP (EC 4.6.1.12)
   enzyme: 2-C-methyl-D-erythritol 2,4-cyclodiphosphate synthase, encoded by CCACVL1_13557
6. 2-C-methyl-D-erythritol-2,4-cyclodiphosphate + a reduced flavodoxin => (E)-4-hydroxy-3-methylbut-2-en-1-yl diphosphate + an oxidized flavodoxin + H2O + H+ (EC 1.17.7.3)
   no enzyme is linked to this step in the database
7. (E)-4-hydroxy-3-methylbut-2-en-1-yl diphosphate + 2 reduced ferredoxin [iron-sulfur] cluster + 2 H+ => 3-methylbut-3-en-1-yl diphosphate + 2 oxidized ferredoxin [iron-sulfur] cluster + H2O (EC 1.17.7.4)
   enzyme: isopentenyl-diphosphate:NAD(P)+ oxidoreductase, encoded by CCACVL1_17135
8. 3-methylbut-3-en-1-yl diphosphate <=> prenyl diphosphate (EC 5.3.3.2)
   enzyme: isopentenyl-diphosphate Delta-isomerase, encoded by CCACVL1_11438, CCACVL1_14717
9. (E)-4-hydroxy-3-methylbut-2-en-1-yl diphosphate + 2 reduced ferredoxin [iron-sulfur] cluster + 2 H+ => prenyl diphosphate + 2 oxidized ferredoxin [iron-sulfur] cluster + H2O (EC 1.17.7.4)
   enzyme: dimethylallyl-diphosphate:NAD(P)+ oxidoreductase, encoded by CCACVL1_17135
   follows step 6

Genes (12): CCACVL1_28379, CCACVL1_29813, CCACVL1_04691, CCACVL1_26645, CCACVL1_11873, CCACVL1_12407, CCACVL1_15889, CCACVL1_29967, CCACVL1_13557, CCACVL1_17135, CCACVL1_11438, CCACVL1_14717

This is the pathway methylerythritol phosphate pathway I

Identifier: NONMEVIPP-PWY
Synonyms: nonmevalonate isopentenyl diphosphate biosynthesis; methylerythritol phosphate degradation; MEP degradation; deoxyxylulose phosphate pathway; DOXP pathway; Rohmer pathway; isopentenyl diphosphate biosynthesis -- mevalonate-independent; nonmevalonate isoprenoid pathway; MEP pathway
Pathway class: Methylerythritol Phosphate Pathways
Part of: superpathway of geranylgeranyl diphosphate biosynthesis II (via MEP)
Linked pathways: 3-methylbut-3-en-1-yl diphosphate -> geranyl diphosphate biosynthesis -> Polyprenyl Biosynthesis; prenyl diphosphate -> geranyl diphosphate biosynthesis; D-glyceraldehyde 3-phosphate -> Glycolysis; pyruvate -> Glycolysis
Evidence in the reference record: experimental

Summary (from the reference record of this pathway):
General Information: The biosynthesis of isopentenyl diphosphate (IPP) occurs via two distinct routes: the mevalonate pathway I (MVA pathway) and the methylerythritol phosphate pathway I (MEP pathway, this pathway). In the former, IPP is synthesized from the condensation of three acetyl-CoA molecules; in contrast, in the MEP pathway IPP is synthesized via the condensation of pyruvate and D-glyceraldehyde 3-phosphate. For many years, the MVA pathway was considered to be the sole source of IPP in all living organisms, however, several inconsistencies led to the discovery of the MEP pathway in bacteria and plants. In plants the MVA pathway is located in the cytosol whilst the MEP pathway is found in plastids. In addition to the plastids of plants, the MEP pathway is present in many bacteria. However, it is not present in mammals.
